DTDP-L-rhamnose biosynthesis in Pedobacter miscanthi

Class: Carbohydrate biosynthesis. Proteins placed by automatic annotation (unreviewed entries).

Member: dTDP-4-dehydrorhamnose 3,5-epimerase (EC 5.1.3.13). Genes: rfbC (DRW42_21300, A0A366KPE8)
  dTDP-4-dehydro-6-deoxy-alpha-D-glucose = dTDP-4-dehydro-beta-L-rhamnose [RHEA:16969]
Member: dTDP-4-dehydrorhamnose reductase (EC 1.1.1.133). Genes: DRW42_21690 (A0A366KP14), rfbD (DRW42_21305, A0A366KPD7)
  dTDP-beta-L-rhamnose + NADP(+) = dTDP-4-dehydro-beta-L-rhamnose + NADPH + H(+) [RHEA:21796]
